GMP biosynthesis in Pseudovibrio denitrificans

Class: Purine metabolism. Proteins placed by automatic annotation (unreviewed entries).

Sub-pathway: GMP from XMP (L-Gln route)
Step 1 of 1: GMP synthase (glutamine-hydrolyzing) (EC 6.3.5.2). Genes: guaA (SAMN05444141_101525, A0A1I6XZ35)
  XMP + L-glutamine + ATP + H2O = GMP + L-glutamate + AMP + diphosphate + 2 H(+) [RHEA:11680]
